AGORA2 Arcanobacterium haemolyticum DSM 20595, a genome-scale metabolic model of Arcanobacterium haemolyticum DSM 20595: subsystems with one or two reactions

Urea cycle
1. Acetylornithine deacetylase, reversible (ACODAr), EC 3.5.1.14, 3.5.1.16
   N(2)-acetyl-L-ornithine + H2O ⇌ Acetate + Ornithine  (cytosol)
   Genes: 644284.3.937_8.peg
2. L-Glutamate 5-Semialdehyde Dehydratase (Spontaneous) (G5SADs)
   L-Glutamate 5-semialdehyde → 1-Pyrroline-5-carboxylate + H2O + H+  (cytosol)

Glutathione metabolism
1. Alanyl Aminopeptidase (Cys-Gly) (AMPTASECG), EC 3.4.11.1, 3.4.11.2, 3.4.11.23, 3.4.13.-, 3.4.13.18
   L-cysteinylglycine + H2O → L-cysteine + Glycine  (cytosol)
   Genes: (g.2746.peg.398 or g.2746.peg.1539) or g.2746.peg.1611 or g.2746.peg.1128 or (g.2746.peg.1080 or g.2746.peg.1695)
2. Gamma-glutamyltransferase (GGTA), EC 2.3.2.2
   L-cysteinylglycine + L-glutamate → Reduced glutathione + H2O  (cytosol)

Beta-alanine metabolism
1. Aspartate 1-Decarboxylase (ASP1DC), EC 4.1.1.11, 4.1.1.15
   L-aspartate + H+ → beta-alanine + CO2  (cytosol)
   Genes: 644284.3.259.peg

Heme synthesis
1. Coproporphyrinogen Oxidase (O2 Required) (CPPPGO), EC 1.3.3.3
   Coproporphyrinogen III + 2 H+ + O2 → 2 CO2 + 2 H2O + Protoporphyrinogen IX  (cytosol)
   Genes: g.2746.peg.1751
2. Ferrochelatase, Cytosol (FCLTc)
   Fe2+ + Protoporphyrin → 2 H+ + Protoheme  (cytosol)
   Genes: g.2746.peg.338

Fatty acid oxidation
1. crotonobetainyl-CoA: carnitine CoA transferase (CRNCBCT), EC 2.8.3.21
   L-Carnitine + crotonobetainyl-CoA ⇌ L-Carnitinyl-CoA + crotonobetaine  (cytosol)
   Genes: g.2746.peg.287

Nucleotide sugar metabolism
1. Glucose-1-Phosphate Thymidylyltransferase (G1PTT), EC 2.7.7.24
   dTTP + D-Glucose 1-phosphate + H+ → dTDP-glucose(2-) + Diphosphate  (cytosol)
   Genes: g.2746.peg.1101
2. DTDPglucose 4, 6-Dehydratase (TDPGDH), EC 4.2.1.46
   dTDP-glucose(2-) → dTDP-4-dehydro-6-deoxy-alpha-D-glucose(2-) + H2O  (cytosol)
   Genes: g.2746.peg.1467

Ascorbate and aldarate metabolism
1. galactarate dehydratase (GALCTD), EC 4.2.1.42
   D-Galactarate → 5-Dehydro-4-deoxy-D-glucarate + H2O  (cytosol)
   Genes: g.2746.peg.1467

tRNA Charging
1. Glutamyl-tRNA synthetase (GLUTRS), EC 6.1.1.17
   ATP + L-glutamate + tRNA (Glu) → AMP + L-Glutamyl-tRNA(Glu) + Diphosphate  (cytosol)
   Genes: g.2746.peg.726

Tetrahydrobiopterin metabolism
1. GTP Cyclohydrolase I (GTPCI), EC 3.5.4.16
   GTP + H2O → 7,8-dihydroneopterin 3-triphosphate(4-) + Formate + H+  (cytosol)
   Genes: 644284.3.251_1.peg

Lipopolysaccharide biosynthesis
1. 3-deoxy-manno-octulosonate cytidylyltransferase (KDOCT2), EC 2.7.7.38
   CTP + 3-Deoxy-D-manno-2-octulosonate → CMP-3-deoxy-D-manno-octulosonate + Diphosphate  (cytosol)
   Genes: g.2746.peg.1704
2. dTDP-4-dehydrorhamnose reductase, reversible (TDPDRRr), EC 1.1.1.133
   dTDP-4-dehydro-6-deoxy-L-mannose(2-) + H+ + NADPH ⇌ dTDP-L-rhamnose + NADP+  (cytosol)
   Genes: g.2746.peg.1755 or g.2746.peg.1755

Squalene and cholesterol synthesis
1. Mevalonate Kinase (ATP) Cytosol (MEVK1c)
   ATP + (R)-mevalonate → (R)-5-phosphonatomevalonate(3-) + ADP + H+  (cytosol)
   Genes: g.2746.peg.1123 or g.2746.peg.692

Glyoxylate and dicarboxylate metabolism
1. Phosphoglycolate Phosphatase (PGLYCP), EC 3.1.3.18
   2-phosphonatoglycolate(3-) + H2O → glycolate + phosphate  (cytosol)
   Genes: g.2746.peg.1541

Oxidative phosphorylation
1. Inorganic Diphosphatase (PPA), EC 3.6.1.1
   H2O + Diphosphate → H+ + 2 phosphate  (cytosol)
   Genes: g.2746.peg.683

Vitamin A metabolism
1. Retinol Dehydrogenase (All-Trans) (RDH1), EC 1.1.1.1, 1.1.1.105
   NAD+ + All-trans-Retinol ⇌ H+ + NADH + All-trans-Retinal  (cytosol)
   Genes: g.2746.peg.1576

ROS detoxification
1. Superoxide Dismutase (SPODM), EC 1.15.1.1
   2 H+ + 2 superoxide → Hydrogen peroxide + O2  (cytosol)
   Genes: g.2746.peg.1505
2. hydrogen peroxide reductase (thioredoxin) (THIORDXi), EC 1.11.1.7
   Hydrogen peroxide + Reduced thioredoxin → 2 H2O + Oxidized thioredoxin  (cytosol)
   Genes: g.2746.peg.212

Others
1. Peptide-methionine thioredoxin-disulfide S-oxidoreductase (TRDOXOX)
   H2O + Peptide-L-methionine + Oxidized thioredoxin ⇌ Peptide-L-methionine (R)-S-oxide + Reduced thioredoxin  (cytosol)
   Genes: g.2746.peg.621

Sulfur metabolism
1. Thioredoxin reductase (EC 1.8.1.9) (TRDRr)
   H+ + NADPH + Oxidized thioredoxin ⇌ NADP+ + Reduced thioredoxin  (cytosol)
   Genes: g.2746.peg.354 or g.2746.peg.711

Unassigned
1. Isocitrate:NADP+ Oxidoreductase (Decarboxylating) Ec:1.1.1.42 (r0422)
   Isocitrate + NADP+ ⇌ oxalatosuccinate(3-) + H+ + NADPH  (cytosol)
   Genes: g.2746.peg.221
2. Oxalosuccinate:NADP+ Oxidoreductase (Decarboxylating) Ec:1.1.1.42 (r0082)
   oxalatosuccinate(3-) + H+ → 2-Oxoglutarate + CO2  (cytosol)
   Genes: g.2746.peg.221

CoA catabolism
1. ATP:Pantothenate 4-Phosphotransferase (r0679), EC 2.7.1.33
   N-[(R)-pantothenoyl]-L-cysteinate + ATP ⇌ N-((R)-4-Phosphopantothenoyl)-L-cysteine + ADP + H+  (cytosol)
   Genes: g.2746.peg.746

Bile acid synthesis
1. Alcohol Dehydrogenase Bile Acid Biosynthesis (r0739)
   NAD+ + 5beta-cholestane-3alpha,7alpha,26-triol ⇌ H+ + NADH + 3alpha,7alpha-dihydroxy-5beta-cholestan-26-al  (cytosol)
   Genes: g.2746.peg.1576